Pyruvate metabolism - Myotis brandtii (Brandt's bat)
KEGG pathway myb00620
Organism: Myotis brandtii (Brandt's bat) (Eukaryotes > Animals > Mammals > Chiroptera)
Genes are placed on KEGG's reference pathway by orthology. The organism may not use every step.
Class: Metabolism > Carbohydrate metabolism

Pyruvate oxidation, pyruvate => acetyl-CoA (module M00307, complete in this genome)
(1) Pyruvate + Thiamin diphosphate => 2-(alpha-Hydroxyethyl)thiamine diphosphate. Pyruvate + Thiamin diphosphate <=> 2-(alpha-Hydroxyethyl)thiamine diphosphate + CO2 (R00014, EC 1.2.4.1). Catalysed by pyruvate dehydrogenase E1 component subunit alpha: PDHA1 (102244834), PDHA2 (102254743), 102263280; pyruvate dehydrogenase E1 component subunit beta: PDHB (102259708).
(2) 2-(alpha-Hydroxyethyl)thiamine diphosphate + Enzyme N6-(lipoyl)lysine <=> [Dihydrolipoyllysine-residue acetyltransferase] S-acetyldihydrolipoyllysine + Thiamin diphosphate (R03270, EC 1.2.4.1). Catalysed by pyruvate dehydrogenase E1 component subunit alpha: PDHA1, PDHA2, 102263280; pyruvate dehydrogenase E1 component subunit beta: PDHB.
(3) [Dihydrolipoyllysine-residue acetyltransferase] S-acetyldihydrolipoyllysine <=> Acetyl-CoA + Enzyme N6-(dihydrolipoyl)lysine. Acetyl-CoA + Enzyme N6-(dihydrolipoyl)lysine <=> CoA + [Dihydrolipoyllysine-residue acetyltransferase] S-acetyldihydrolipoyllysine (R02569, EC 2.3.1.12). Catalysed by pyruvate dehydrogenase E2 component (dihydrolipoyllysine-residue acetyltransferase): DLAT (102259633).
* Alternative to steps 1-3: Pyruvate => Acetyl-CoA. Pyruvate + CoA + NAD+ <=> Acetyl-CoA + CO2 + NADH + H+ (R00209, EC 1.2.1.104). Catalysed by pyruvate dehydrogenase E1 component subunit alpha: PDHA1, PDHA2, 102263280; pyruvate dehydrogenase E1 component subunit beta: PDHB; dihydrolipoyl dehydrogenase: DLD (102251262); pyruvate dehydrogenase E2 component (dihydrolipoyllysine-residue acetyltransferase): DLAT.
(4) Enzyme N6-(dihydrolipoyl)lysine <=> Enzyme N6-(lipoyl)lysine. Enzyme N6-(dihydrolipoyl)lysine + NAD+ <=> Enzyme N6-(lipoyl)lysine + NADH + H+ (R07618, EC 1.8.1.4). Catalysed by dihydrolipoyl dehydrogenase: DLD.

Further reactions
* (S)-Malate <=> Pyruvate + CO2. (S)-Malate + NADP+ <=> Pyruvate + CO2 + NADPH + H+ (R00216, EC 1.1.1.40). Catalysed by malate dehydrogenase (oxaloacetate-decarboxylating)(NADP+): ME1 (102252205), ME3 (102262615).
* Oxaloacetate <=> (S)-Malate. (S)-Malate + NAD+ <=> Oxaloacetate + NADH + H+ (R00342, EC 1.1.1.37). Catalysed by malate dehydrogenase: MDH1 (102253671); malate dehydrogenase: MDH2 (102253136).
* Phosphoenolpyruvate => Pyruvate. ATP + Pyruvate <=> ADP + Phosphoenolpyruvate (R00200, EC 2.7.1.40). Catalysed by pyruvate kinase: PKM (102250192); pyruvate kinase isozymes R/L: PKLR (102255792).
* Acetyl phosphate => Acetate. Acetyl phosphate + H2O <=> Acetate + Orthophosphate (R00317, EC 3.6.1.7). Catalysed by acylphosphatase: ACYP1 (102244501), ACYP2 (102245207).
* Acetyl-CoA => Acetate. Acetyl-CoA + H2O <=> CoA + Acetate (R00227, EC 3.1.2.1). Catalysed by acetyl-CoA hydrolase: ACOT12 (102255432).
* Acetate <=> Acetyl adenylate. ATP + Acetate <=> Diphosphate + Acetyl adenylate (R00316, EC 6.2.1.1). Catalysed by acetyl-CoA synthetase: ACSS2 (102242928), ACSS1 (102244717).
* Acetyl adenylate <=> Acetyl-CoA. Acetyl adenylate + CoA <=> AMP + Acetyl-CoA (R00236, EC 6.2.1.1). Catalysed by acetyl-CoA synthetase: ACSS2, ACSS1.
* Acetyl-CoA => Acetoacetyl-CoA. 2 Acetyl-CoA <=> CoA + Acetoacetyl-CoA (R00238, EC 2.3.1.9). Catalysed by acetyl-CoA C-acetyltransferase: ACAT1 (102258418), ACAT2 (102261812).
* (S)-Malate <=> Pyruvate. (S)-Malate + NAD+ <=> Pyruvate + CO2 + NADH + H+ (R00214, EC 1.1.1.38). Catalysed by malate dehydrogenase (oxaloacetate-decarboxylating): ME2 (102257303).
* Pyruvate => Oxaloacetate. ATP + Pyruvate + HCO3- <=> ADP + Orthophosphate + Oxaloacetate (R00344, EC 6.4.1.1). Catalysed by pyruvate carboxylase: PC (102245998).
* Acetyl-CoA => Malonyl-CoA. ATP + Acetyl-CoA + HCO3- <=> ADP + Orthophosphate + Malonyl-CoA (R00742, EC 6.4.1.2). Catalysed by acetyl-CoA carboxylase / biotin carboxylase 2: ACACB (102239000); acetyl-CoA carboxylase / biotin carboxylase 1: ACACA (102246696).
* (R)-Lactate => Pyruvate. (R)-Lactate + 2 Ferricytochrome c <=> Pyruvate + 2 Ferrocytochrome c + 2 H+ (R00197, EC 1.1.2.4). Catalysed by D-lactate dehydrogenase (cytochrome): LDHD (102247717).
* Phosphoenolpyruvate => Pyruvate. Nucleoside triphosphate + Pyruvate <=> NDP + Phosphoenolpyruvate (R02320, EC 2.7.1.40). Catalysed by pyruvate kinase: PKM; pyruvate kinase isozymes R/L: PKLR.
* Oxaloacetate <=> Phosphoenolpyruvate. GTP + Oxaloacetate <=> GDP + Phosphoenolpyruvate + CO2 (R00431, EC 4.1.1.32). Catalysed by phosphoenolpyruvate carboxykinase (GTP): PCK2 (102256852), PCK1 (102262025).
* Oxaloacetate <=> Phosphoenolpyruvate. ITP + Oxaloacetate <=> IDP + Phosphoenolpyruvate + CO2 (R00726, EC 4.1.1.32). Catalysed by phosphoenolpyruvate carboxykinase (GTP): PCK2, PCK1.
* (S)-Malate <=> Fumarate. (S)-Malate <=> Fumarate + H2O (R01082, EC 4.2.1.2). Catalysed by fumarate hydratase, class II: FH (102258688).
* (S)-Lactate <=> Pyruvate. (S)-Lactate + NAD+ <=> Pyruvate + NADH + H+ (R00703, EC 1.1.1.27). Catalysed by L-lactate dehydrogenase: 102242477, LDHA (102247628), LDHC (102248312), 102248680, LDHB (102251133), LDHAL6B (102259229).
* Ethanol <=> Acetaldehyde. Ethanol + NADP+ <=> Acetaldehyde + NADPH + H+ (R00746, EC 1.1.1.2). Catalysed by alcohol dehydrogenase (NADP+): AKR1A1 (102261432).
* Acetaldehyde <=> Acetate. Acetaldehyde + NAD+ + H2O <=> Acetate + NADH + H+ (R00710, EC 1.2.1.3). Catalysed by aldehyde dehydrogenase (NAD+): ALDH16A1 (102240788), ALDH1B1 (102251586), ALDH2 (102254132), ALDH3A2 (102259413); aldehyde dehydrogenase family 9 member A1: ALDH9A1 (102242624); aldehyde dehydrogenase family 7 member A1: ALDH7A1 (102247575).
* Ethanol <=> Acetaldehyde. Ethanol + NAD+ <=> Acetaldehyde + NADH + H+ (R00754, EC 1.1.1.1). Catalysed by S-(hydroxymethyl)glutathione dehydrogenase / alcohol dehydrogenase: ADH5 (102256132); alcohol dehydrogenase 1/7: ADH7 (102244558), 102254402, 102254985; alcohol dehydrogenase 6: ADH6 (102254104); alcohol dehydrogenase 4: 102247042, 102254689.
* (R)-S-Lactoylglutathione => (R)-Lactate. (R)-S-Lactoylglutathione + H2O <=> Glutathione + (R)-Lactate (R01736, EC 3.1.2.6). Catalysed by hydroxyacylglutathione hydrolase: HAGH (102257403).
* (R)-Lactaldehyde <=> Methylglyoxal. (R)-Lactaldehyde + NAD+ <=> Methylglyoxal + NADH + H+ (R02527, EC 1.1.1.79). Catalysed by glyoxylate/hydroxypyruvate reductase: GRHPR (102254963).
* (R)-S-Lactoylglutathione <=> Methylglyoxal. (R)-S-Lactoylglutathione <=> Glutathione + Methylglyoxal (R02530, EC 4.4.1.5). Catalysed by lactoylglutathione lyase: 102239034, GLO1 (102243857).

Modules complete in this genome
* Pyruvate oxidation, pyruvate => acetyl-CoA (M00307)
